AGORA2 Bacillus testis DSM 101190, a genome-scale metabolic model of Bacillus testis DSM 101190: subsystems with one or two reactions

Polycyclic aromatic hydrocarbon degradation
1. Salicylate hydroxylase (EC 1.14.13.1)
   1-Hydroxy-2-naphthoate + 2 H+ + NADH + O2 => 1,2-Naphthalenediol + CO2 + H2O + NAD+  (cytosol)
   Genes: BN1765_RS16990
2. salicylate,NADH:oxygen oxidoreductase (1-hydroxylating, decarboxylating), EC 1.14.13.1
   H+ + NADH + O2 + Salicylic acid, o-Hydroxybenzoic acid => Catechol + CO2 + H2O + NAD+  (cytosol)
   Genes: BN1765_RS16990

Aminobenzoate degradation
1. 4-Nitrophenyl phosphate phosphohydrolase, EC 3.1.3.1, 3.1.3.2, 3.1.3.41
   4-nitrophenyl phosphate(2-) + H2O => H+ + phosphate + 4-Hydroxynitrobenzene, p-Nitrophenol  (cytosol)
   Genes: BN1765_RS00845

Others
1. NG,NG-Dimethyl-L-arginine dimethylamidohydrolase, EC 3.5.3.18
   NG,NG-Dimethyl-L-arginine + H2O <=> L-citrulline + Dimethylamine  (cytosol)
   Genes: BN1765_RS04120
2. Peptide-methionine thioredoxin-disulfide S-oxidoreductase
   H2O + Peptide-L-methionine + Oxidized thioredoxin <=> Peptide-L-methionine (R)-S-oxide + Reduced thioredoxin  (cytosol)
   Genes: BN1765_RS11730

Galactose metabolism
1. UTP-Glucose-1-Phosphate Uridylyltransferase, EC 2.7.7.9
   D-Glucose 1-phosphate + H+ + UTP <=> Diphosphate + UDPglucose  (cytosol)
   Genes: BN1765_RS07295
2. UDPglucose 4-Epimerase, EC 5.1.3.2
   UDPglucose <=> UDP-D-galactose(2-)  (cytosol)
   Genes: BN1765_RS10170 or BN1765_RS11200 or BN1765_RS07365

Miscellaneous
1. Carboxylic Acid Dissociation, EC 4.2.1.1
   CO2 + H2O <=> H+ + Bicarbonate  (cytosol)
   Genes: BN1765_RS11560

Inorganic ion metabolism
1. Hg:NADP+ oxidoreductase
   Mercury + NADP+ <=> H+ + Hg2+ + NADPH  (cytosol)
   Genes: BN1765_RS10830

Geraniol degradation
1. 3-hydroxy-3-(4-methylpent-3-en-1-yl)glutaryl-CoA acetate-lyase
   3-Hydroxy-3-(4-methylpent-3-en-1-yl)glutaryl-CoA <=> 7-Methyl-3-oxo-6-octenoyl-CoA + Acetate  (cytosol)
   Genes: BN1765_RS09625

Squalene and cholesterol synthesis
1. Isopentenyl-Diphosphate D-Isomerase, EC 5.3.3.2
   Isopentenyl diphosphate <=> Dimethylallyl diphosphate  (cytosol)
   Genes: BN1765_RS12470

Nitrogen metabolism
1. nitric oxide dioxygenase, EC 1.14.12.17
   NADH + 2 Nitric oxide + 2 O2 => H+ + NAD+ + 2 Nitrate  (cytosol)
   Genes: BN1765_RS11285
2. nitric oxide dioxygenase, EC 1.14.12.17
   NADPH + 2 Nitric oxide + 2 O2 => H+ + NADP+ + 2 Nitrate  (cytosol)
   Genes: BN1765_RS11285

Benzoate degradation
1. 3-oxoadipate enol-lactone hydrolase, EC 3.1.1.24
   5-Oxo-4,5-dihydrofuran-2-acetate + H2O => 3-Oxoadipate + H+  (cytosol)
   Genes: BN1765_RS04390

Histone phosphorylation
1. Protein-N(pai)-phosphohistidine:sugar N(pai)-phosphotransferase
   H+ + Protein N-pros-phosphohistidine + L-Sorbose <=> Protein histidine + L-Sorbose 1-phosphate  (cytosol)
   Genes: BN1765_RS04420
2. Protein-N(pai)-phosphohistidine:sugar N(pai)-phosphotransferase
   galactitol + Protein N-pros-phosphohistidine => Galactitol 1-phosphate + Protein histidine  (cytosol)
   Genes: BN1765_RS12850 or BN1765_RS12845

Oxidative phosphorylation
1. Inorganic Diphosphatase, EC 3.6.1.1
   H2O + Diphosphate => H+ + 2 phosphate  (cytosol)
   Genes: BN1765_RS11315

Lipoate metabolism
1. RE1944, EC 2.3.1.65
   ATP + Lipoate <=> lipoyl-AMP(1-) + Diphosphate  (cytosol)
   Genes: BN1765_RS05985

Selenoamino acid metabolism
1. Selenophosphate Synthase, EC 2.7.9.3
   ATP + H2O + Selenide => AMP + phosphate + Selenophosphate  (cytosol)
   Genes: BN1765_RS09500

Thiamine metabolism
1. Thiamin Pyrophosphokinase (Ec 2.7.6.2)
   ATP + Thiamin => AMP + H+ + Thiamine diphosphate  (cytosol)
   Genes: BN1765_RS08605

CoA catabolism
1. ATP:Pantothenate 4-Phosphotransferase, EC 2.7.1.33
   N-[(R)-pantothenoyl]-L-cysteinate + ATP <=> N-((R)-4-Phosphopantothenoyl)-L-cysteine + ADP + H+  (cytosol)
   Genes: BN1765_RS01755